Organism: Drosophila melanogaster

Inferred computationally, by protein orthology, from the curated human pathway; names of forms and residue numbers follow that pathway's proteins.

Steps (the source gives no order):

1. p38 MAPK phosphorylates MAPKAPK2, MAPKAPK3
Inputs: MAPKAP kinase + 2 ATP
Outputs: 2 ADP + p-S272,T222,T334-MAPKAPK2, p-S,2T-MAPKAPK3
Takes place in: cytosol
Catalysed by: Phospho-MAP kinase p38 (Mg2+ cofactor), protein serine/threonine kinase activity (EC 2.7.11.-)
Where:
  MAPKAP kinase = any of MAPKAPK2 (MAPk-Ak2), MAPKAPK3 (MAPk-Ak2)
  p-S272,T222,T334-MAPKAPK2, p-S,2T-MAPKAPK3 = any of p-S272,T222,T334-MAPKAPK2 (MAPk-Ak2), p-S,2T-MAPKAPK3 (MAPk-Ak2)
  p-S272,T222,T334-MAPKAPK2 (MAPk-Ak2): with O-phospho-L-threonine at 222, O-phospho-L-serine at 272, O-phospho-L-threonine at 334
  p-S,2T-MAPKAPK3 (MAPk-Ak2): with 2 x O-phospho-L-threonine, O-phospho-L-serine
  Phospho-MAP kinase p38 (Mg2+ cofactor) = complex of p-p38 MAPK alpha/beta, Mg2+
  p-p38 MAPK alpha/beta = any of Homologues of p-T180,Y182-MAPK11, p-T180,Y182-MAPK14 (p38b)
  Homologues of p-T180,Y182-MAPK11 = any of p-T180,Y182-MAPK11 (p38b), p-T180,Y182-MAPK11 (p38a), p-T180,Y182-MAPK11 (p38c)
  p-T180,Y182-MAPK11 (p38b): with O-phospho-L-threonine at 180, O4'-phospho-L-tyrosine at 182
  p-T180,Y182-MAPK11 (p38a): with O-phospho-L-threonine at 180, O4'-phospho-L-tyrosine at 182
  p-T180,Y182-MAPK11 (p38c): with O-phospho-L-threonine at 180, O4'-phospho-L-tyrosine at 182
  p-T180,Y182-MAPK14 (p38b): with O-phospho-L-threonine at 180, O4'-phospho-L-tyrosine at 182
PMID: 8846784
Leads on, in another pathway, to: p-MAPK2/3 phosphorylates HSP27

2. Ral-GDS binds to Ras-GTP
Inputs: p21 RAS:GTP [plasma membrane] + Rgl [cytosol]
Outputs: Ras-GTP:RalGDS complex [plasma membrane]
Where:
  p21 RAS:GTP = complex of mature p21 RAS, GTP
  mature p21 RAS = any of S-Farn-Me-PalmS KRAS4A (Ras85D), S-Farn-Me PalmS NRAS (Ras85D), S-Farn-Me-2xPalmS HRAS (Ras85D), S-Farn-Me KRAS4B (Ras85D)
  S-Farn-Me-PalmS KRAS4A (Ras85D): with S-farnesyl-L-cysteine methyl ester at 186, S-palmitoyl-L-cysteine at 180
  S-Farn-Me PalmS NRAS (Ras85D): with S-farnesyl-L-cysteine methyl ester at 186, S-palmitoyl-L-cysteine at 181
  S-Farn-Me-2xPalmS HRAS (Ras85D): with S-farnesyl-L-cysteine methyl ester at 186, S-palmitoyl-L-cysteine at 181, S-palmitoyl-L-cysteine at 184
  S-Farn-Me KRAS4B (Ras85D): with S-farnesyl-L-cysteine methyl ester at 185
  Ras-GTP:RalGDS complex = complex of p21 RAS:GTP, Rgl
PMID: 7972015

Members (6): MAPk-Ak2, Ras85D, Rgl, p38a, p38b, p38c

Pathway: p38MAPK events
Reactome R-DME-171007

Part of: Signalling to RAS

PMID: 9733710, 9528766, 9297626